Organism: Mitsuokella multacida DSM 20544
Category: Metabolite Pathway / Metabolic
Propagated by homology from SMP0000797

## Description
Taurine enters into the cytoplasm through a taurine ATP-binding cassette (ABC) transporters. Once inside, the enzyme taurine dioxygenase encourages the interaction between taurine, oxoglutaric acid and oxygen resulting in the release of succinic acid, sulfite, aminoacetaldehyde, and carbon dioxide.

## Compounds and other labels in the diagram
Adenosine diphosphate; Adenosine triphosphate; Aminoacetaldehyde; Carbon dioxide; Hydrogen Ion; Oxoglutaric acid; Oxygen; Phosphate; Protein; Succinic acid; Sulfite; Taurine; Water

Pathway: Taurine Metabolism (SMP0385479)